Pathway: Other glycan degradation - Histoplasma mississippiense
KEGG pathway aje00511
Organism: Histoplasma mississippiense (Eukaryotes > Fungi > Ascomycetes > Eurotiomycetes)
Genes are placed on KEGG's reference pathway by orthology. The organism may not use every step.
Class: Metabolism > Glycan biosynthesis and metabolism

Genes:
  HCAG_02328: hypothetical protein [K12373; EC 3.2.1.52]
  HCAG_05925: similar to N-acetyl-beta-glucosaminidase [K12373; EC 3.2.1.52]
  HCAG_06040: similar to N-acetylglucosaminidase [K12373; EC 3.2.1.52]
  HCAG_04277: similar to mannosidase II [K01191; EC 3.2.1.24]
  HCAG_04374: hypothetical protein [K01192; EC 3.2.1.25]
